Coenzyme A biosynthesis in Rhodococcus spongiicola

Class: Cofactor biosynthesis. Proteins placed by automatic annotation (unreviewed entries).

Sub-pathway: CoA from (R)-pantothenate
Step 1 of 5: pantothenate kinase (EC 2.7.1.33). Genes: coaA (EF834_01605, A0A438B5J1), coaX (EF834_04445, A0A438B6R9)
  (R)-pantothenate + ATP = (R)-4'-phosphopantothenate + ADP + H(+) [RHEA:16373]
Step 3 of 5: phosphopantothenoylcysteine decarboxylase (EC 4.1.1.36); phosphopantothenate--cysteine ligase (CTP) (EC 6.3.2.5). Genes: coaBC (EF834_09815, A0A3S3CQQ8)
  N-[(R)-4-phosphopantothenoyl]-L-cysteine + H(+) = (R)-4'-phosphopantetheine + CO2 [RHEA:16793]
  (R)-4'-phosphopantothenate + L-cysteine + CTP = N-[(R)-4-phosphopantothenoyl]-L-cysteine + CMP + diphosphate + H(+) [RHEA:19397]
Step 4 of 5: pantetheine-phosphate adenylyltransferase (EC 2.7.7.3). Genes: coaD (EF834_06920, A0A3S3AHH8)
  (R)-4'-phosphopantetheine + ATP + H(+) = 3'-dephospho-CoA + diphosphate [RHEA:19801]
Step 5 of 5: dephospho-CoA kinase (EC 2.7.1.24). Genes: coaE (EF834_17710, A0A438APL0)
  3'-dephospho-CoA + ATP = ADP + CoA + H(+) [RHEA:18245]
